Organism: Fusarium sporotrichioides. Proteins placed by automatic annotation (unreviewed entries).

Member: phosphatidylethanolamine N-methyltransferase (EC 2.1.1.17). Genes: FSPOR_2042 (A0A395SLX5)
  a 1,2-diacyl-sn-glycero-3-phosphoethanolamine + S-adenosyl-L-methionine = a 1,2-diacyl-sn-glycero-3-phospho-N-methylethanolamine + S-adenosyl-L-homocysteine + H(+) [RHEA:11164]
Member: phosphatidyl-N-methylethanolamine N-methyltransferase (EC 2.1.1.71). Genes: FSPOR_4380 (A0A395SCS5)
  a 1,2-diacyl-sn-glycero-3-phospho-N-methylethanolamine + S-adenosyl-L-methionine = a 1,2-diacyl-sn-glycero-3-phospho-N,N-dimethylethanolamine + S-adenosyl-L-homocysteine + H(+) [RHEA:32735]
  a 1,2-diacyl-sn-glycero-3-phospho-N,N-dimethylethanolamine + S-adenosyl-L-methionine = a 1,2-diacyl-sn-glycero-3-phosphocholine + S-adenosyl-L-homocysteine + H(+) [RHEA:32739]

Pathway: phosphatidylcholine biosynthesis (phospholipid metabolism) in Fusarium sporotrichioides.
